Chromatin organisation > post-translational histone modification > histone acetylation > NuA4 histone acetyltransferase complex > Piccolo module > component EPL1
Digitaria exilis, MapMan bin assignment (PLAZA 5.0)

Identifier: 12.3.1.1.1.1
Parent bin: Chromatin organisation > post-translational histone modification > histone acetylation > NuA4 histone acetyltransferase complex > Piccolo module

Genes assigned to this bin (4):
Dexi2A01G0014030, Dexi2B01G0013090, Dexi6A01G0011350, Dexi6B01G0009420
